Organism: Methanosarcina acetivorans C2A, genome GCF_000007345.1 (Euryarchaeota); 2 of 3 orthologous groups of one pathway present.

- SrkA, Homoserine kinase (COG2334; EC 2.7.1.39): MA_RS03890 (WP_011020789.1, 324 aa), MA_RS15200 (WP_011022848.1, 324 aa)
- ThrC, Threonine synthase (COG0498; EC 4.2.3.1): MA_RS08365 (WP_011021620.1, 405 aa), MA_RS17200 (WP_048066469.1, 416 aa)
Not found in this genome: ThrB (COG0083)

Pathway or system: Threonine biosynthesis.
